MapMan bin: Lipid metabolism > sphingolipid biosynthesis > ceramide glucosyltransferase (GCS)
Species: Cucumis sativus L.
Database: MapMan bin assignment (PLAZA 5.0)
Identifier: 5.4.12
Parent bin: Lipid metabolism > sphingolipid biosynthesis

Genes assigned to this bin (1):
- CsaV3_1G039780
